Organism: Mus musculus (translated from human by orthology)
Modification: phosphorylation
Evidence: text mining, prediction, high-throughput screens or automatic expansion of pathway diagrams; not curated as such by hand; the effect may be indirect

Proteins and sites reported downstream:
1. Rb1: Ser800 [REACH; PMID 29226265]; Ser804 [REACH; PMID 29226265]

Upstream protein: Il1rl1
Protein name: Interleukin-1 receptor-like 1